MapMan bin: Vesicle trafficking > retrograde trafficking > Retromer-mediated protein recycling > Retromer complex > component VPS35
Species: Chenopodium quinoa
Database: MapMan bin assignment (MapMan store resource 546)
Identifier: 22.2.4.1.1
Parent bin: Vesicle trafficking > retrograde trafficking > Retromer-mediated protein recycling > Retromer complex

Genes assigned to this bin (4):
aur62040562-ra aur62029503-ra aur62003335-ra aur62041472-ra
